# Phytohormone action > gibberellin > biosynthesis > ent-kaurene synthase

Organism: Beta vulgaris
Source: MapMan bin assignment (PLAZA 5.0)

Genes assigned to this bin (1):
- EL10Ac9g21574

Identifier: 11.6.1.2
Parent bin: Phytohormone action > gibberellin > biosynthesis
